A KEGG organism pathway
Organism: Vibrio furnissii (Prokaryotes > Bacteria > other Gammaproteobacteria > Vibrio)
The steps and any description are KEGG's general ones. This genome's genes are matched to them by orthology.

## Reaction sequence 1 (genes listed for only part of it)
(1) L-Glutamate => 4-Aminobutanoate. Reaction R00261. No gene is listed for this step.
(2) 4-Aminobutanoate <=> Succinate semialdehyde. 4-Aminobutanoate + 2-Oxoglutarate <=> Succinate semialdehyde + L-Glutamate (R01648, EC 2.6.1.19). Catalysed by 4-aminobutyrate aminotransferase / (S)-3-amino-2-methylpropionate transaminase / 5-aminovalerate transaminase: vfu_B00033, vfu_A01047, vfu_A02168.
(3) Succinate semialdehyde => Succinate. Succinate semialdehyde + NAD+ + H2O <=> Succinate + NADH + H+ (R00713, EC 1.2.1.16). Catalysed by succinate-semialdehyde dehydrogenase / glutarate-semialdehyde dehydrogenase: vfu_A02317, vfu_B00029, vfu_A01048, vfu_A02169. Alternatively: Succinate semialdehyde + NADP+ + H2O <=> Succinate + NADPH + H+ (R00714, EC 1.2.1.16, 1.2.1.79). Catalysed by succinate-semialdehyde dehydrogenase / glutarate-semialdehyde dehydrogenase: vfu_A02317, vfu_B00029, vfu_A01048, vfu_A02169.

## Further reactions
- L-Glutamate <=> Ammonia + 2-Oxoglutarate. L-Glutamate + NAD+ + H2O <=> 2-Oxoglutarate + Ammonia + NADH + H+ (R00243, EC 1.4.1.2). Catalysed by glutamate dehydrogenase: vfu_A01931.
- L-Glutamate <=> Ammonia + 2-Oxoglutarate. L-Glutamate + NADP+ + H2O <=> 2-Oxoglutarate + Ammonia + NADPH + H+ (R00248, EC 1.4.1.13). Catalysed by glutamate synthase (NADPH) large chain: vfu_A02906, vfu_A02908; glutamate synthase (NADPH) small chain: vfu_A02907, vfu_A02909.
- L-Glutamine + 2-Oxoglutarate => L-Glutamate. 2 L-Glutamate + NADP+ <=> L-Glutamine + 2-Oxoglutarate + NADPH + H+ (R00114, EC 1.4.1.13). Catalysed by glutamate synthase (NADPH) large chain: vfu_A02906, vfu_A02908; glutamate synthase (NADPH) small chain: vfu_A02907, vfu_A02909.
- L-Glutamate => L-Glutamine. ATP + L-Glutamate + Ammonia <=> ADP + Orthophosphate + L-Glutamine (R00253, EC 6.3.1.2). Catalysed by glutamine synthetase: vfu_A00498.
- L-Glutamine => Ammonia + L-Glutamate. L-Glutamine + H2O <=> L-Glutamate + Ammonia (R00256, EC 3.5.1.2, 6.3.5.5). Catalysed by glutaminase: vfu_A03058; carbamoyl-phosphate synthase large subunit: vfu_A02921; carbamoyl-phosphate synthase small subunit: vfu_A02922.
- L-Glutamine => Carbamoyl phosphate. 2 ATP + L-Glutamine + HCO3- + H2O <=> 2 ADP + Orthophosphate + L-Glutamate + Carbamoyl phosphate (R00575, EC 6.3.5.5). Catalysed by carbamoyl-phosphate synthase large subunit: vfu_A02921; carbamoyl-phosphate synthase small subunit: vfu_A02922.
- L-Glutamine => D-Glucosamine 6-phosphate. L-Glutamine + D-Fructose 6-phosphate <=> L-Glutamate + D-Glucosamine 6-phosphate (R00768, EC 2.6.1.16). Catalysed by glutamine---fructose-6-phosphate transaminase (isomerizing): vfu_A03023.
- L-Glutamine => 5-Phosphoribosylamine. 5-Phosphoribosylamine + Diphosphate + L-Glutamate <=> L-Glutamine + 5-Phospho-alpha-D-ribose 1-diphosphate + H2O (R01072, EC 2.4.2.14). Catalysed by amidophosphoribosyltransferase: vfu_A02597.
- (S)-1-Pyrroline-5-carboxylate <=> L-Glutamate. (S)-1-Pyrroline-5-carboxylate + NAD+ + 2 H2O <=> L-Glutamate + NADH + H+ (R00707, EC 1.2.1.88). Catalysed by RHH-type transcriptional regulator, proline utilization regulon repressor / proline dehydrogenase / delta 1-pyrroline-5-carboxylate dehydrogenase: vfu_B00967.
- (S)-1-Pyrroline-5-carboxylate <=> L-Glutamate. (S)-1-Pyrroline-5-carboxylate + NADP+ + 2 H2O <=> L-Glutamate + NADPH + H+ (R00708, EC 1.2.1.88). Catalysed by RHH-type transcriptional regulator, proline utilization regulon repressor / proline dehydrogenase / delta 1-pyrroline-5-carboxylate dehydrogenase: vfu_B00967.
- L-Alanine <=> Pyruvate. L-Alanine + 2-Oxoglutarate <=> Pyruvate + L-Glutamate (R00258, EC 2.6.1.2). Catalysed by alanine-synthesizing transaminase: vfu_A01337.
- Pyruvate => L-Alanine. L-Alanine + NAD+ + H2O <=> Pyruvate + Ammonia + NADH + H+ (R00396, EC 1.4.1.1). Catalysed by alanine dehydrogenase: vfu_A02413.
- L-Alanine => Pyruvate. L-Alanine + Glyoxylate <=> Pyruvate + Glycine (R00369, EC 2.6.1.44). Catalysed by alanine-glyoxylate transaminase / serine-glyoxylate transaminase / serine-pyruvate transaminase: vfu_A03125.
- L-Aspartate <=> Oxaloacetate. L-Aspartate + 2-Oxoglutarate <=> Oxaloacetate + L-Glutamate (R00355, EC 2.6.1.1). Catalysed by aspartate aminotransferase: vfu_B00279.
- L-Aspartate => Oxaloacetate. L-Aspartate + H2O + Oxygen <=> Oxaloacetate + Ammonia + Hydrogen peroxide (R00357, EC 1.4.3.16). Catalysed by L-aspartate oxidase: vfu_A00829.
- L-Asparagine => L-Aspartate. L-Asparagine + H2O <=> L-Aspartate + Ammonia (R00485, EC 3.5.1.1). Catalysed by L-asparaginase: vfu_A02484; L-asparaginase / beta-aspartyl-peptidase: vfu_A00659.
- L-Aspartate => Fumarate. L-Aspartate <=> Fumarate + Ammonia (R00490, EC 4.3.1.1). Catalysed by aspartate ammonia-lyase: vfu_A00567.
- L-Aspartate <=> L-Asparagine. ATP + L-Aspartate + L-Glutamine + H2O <=> AMP + Diphosphate + L-Asparagine + L-Glutamate (R00578, EC 6.3.5.4). Catalysed by asparagine synthase (glutamine-hydrolysing): vfu_A02609.
- L-Aspartate => N6-(1,2-Dicarboxyethyl)-AMP. GTP + IMP + L-Aspartate <=> GDP + Orthophosphate + N6-(1,2-Dicarboxyethyl)-AMP (R01135, EC 6.3.4.4). Catalysed by adenylosuccinate synthase: vfu_B00034, vfu_A00660.
- N6-(1,2-Dicarboxyethyl)-AMP => Fumarate. N6-(1,2-Dicarboxyethyl)-AMP <=> Fumarate + AMP (R01083, EC 4.3.2.2). Catalysed by adenylosuccinate lyase: vfu_A01583.
- L-Aspartate => N-Carbamoyl-L-aspartate. Carbamoyl phosphate + L-Aspartate <=> Orthophosphate + N-Carbamoyl-L-aspartate (R01397, EC 2.1.3.2). Catalysed by aspartate carbamoyltransferase catalytic subunit: vfu_A00559, vfu_A00750; aspartate carbamoyltransferase regulatory subunit: vfu_A00749, vfu_A00558.
- L-Aspartate => N-(L-Arginino)succinate. ATP + L-Citrulline + L-Aspartate <=> AMP + Diphosphate + N-(L-Arginino)succinate (R01954, EC 6.3.4.5). Catalysed by argininosuccinate synthase: vfu_A00622.
- N-(L-Arginino)succinate => Fumarate. N-(L-Arginino)succinate <=> Fumarate + L-Arginine (R01086, EC 4.3.2.1). Catalysed by argininosuccinate lyase / amino-acid N-acetyltransferase: vfu_A00624.

Name of this pathway: Alanine, aspartate and glutamate metabolism - Vibrio furnissii
KEGG pathway vfu00250
Class: Metabolism > Amino acid metabolism
